salvianin biosynthesis

Organism: Aquilegia coerulea
Source: AcoeruleaCyc enzyme list, placed on PMN pathways by enzyme name (computationally predicted pathway/genome database)

Identifier: PWY-5268
Pathway class: Anthocyanin Biosynthesis
Part of: superpathway of anthocyanin biosynthesis (from pelargonidin 3-O-glucoside)
Linked pathways: pelargonidin-3-O-β-D-glucoside -> anthocyanin biosynthesis
Evidence in the reference record: computational

Summary (from the reference record of this pathway):
General background: Polyacylated anthocyanins are widespread among flowering plants as exemplified by salvianin (this pathway) and malonylshisonin (shisonin biosynthesis) found in Labiatae and cyanidin 3-O-(3'',6''-O-dimalonyl-β-glucopyranoside) detected in the Asteraceae. Salvianin, the predominant anthocyanin causing the scarlet flower coloration of Salvia splendens has two malonyl groups linked to the 4" and 6"-hydroxyl groups of the 5-glucosyl moiety [PMID 11809447]. Its biosynthesis represents a species-specific variety of the decoration of pelargonin (compare pelargonidin conjugates biosynthesis) that involves glucosylation and aromatic and aliphatic acylation to increase stability, solubility and color variation of the chromophoric anthocyanins [PMID 10066805] [PMID 10845463]. The varying flower coloration of Salvia has been investigated and found to be dependent on the distribution of anthocyanins, more precisely the backbone compounds that formed those anthocyanins. Red to pink-coloured flowers contained pelargonidin derived anthocyanins whereas blue and violet flowers were composed of delphinidin and cyanidin building blocks, respectively [PMID 11809447]. About the pathway: Pelargonidin 3-O-β-D-glucoside represents the starting compound that is stepwise converted into bisdemalonylsalvianin, the precursor for the aliphatic acylation with malonyl-CoA. Those reactions involve 5-O-glucosylation [PMID 10066805] and 3-aromatic acylation with caffeic acid [PMID 10845463] which may proceed via two parallel pathway branches. The exact metabolic succession is not known and possibly will depend on the species involved. Bisdemalonylsalvianin is further malonylated twice on its 5-O-glucosidic moiety which is carried out by two different regio-specific malonyltransferases [PMID 11598135] [PMID 15165190]. Both acyltransferases belong to the BAHD group [PMID 16616872] that constitutes a large family of acyl CoA-utilizing enzymes of high catalytic versatility which often includes numerous homologs of unknown biochemical functions [PMID 10712525]. Although acetyltransferases show low similarities with each other they possess highly conserved sequences indicating the evolvement from a common ancestral gene [PMID 9681034]. The reaction mechanism of the first enzyme, i.e. malonyl-CoA: anthocyanin 5-O-glucoside-6'''-O-malonyltransferase (Ss5MaT1) producing monodemalonylsalvianin has been studied in detail revealing a ternary complex mechanism where both substrates and the enzyme must form a complex before catalysis can take place [PMID 12578391]. The second malonylation forming salvianin is catalyzed by malonyl CoA: anthocyanin 5-O-glucoside-4'''-O-malonyltransferase (Ss5MaT2), an enzyme that despite its close substrate similarity evolved from a different branch of the BAHD family [PMID 15165190]. This enzyme is more related to acetyl-CoA:benzylalcohol acetyltransferase (BEAT) and thus differs from Ss5MaT1 associated with the anthocyanin acyltransferase (AAT) family.

Steps:
1. pelargonidin-3-O-β-D-glucoside + UDP-α-D-glucose => pelargonidin-3,5-di-O-β-D-glucoside + UDP (EC 2.4.1; RXN-7828)
   no enzyme is linked to this step in the database
2. pelargonidin-3-O-β-D-glucoside + (E)-caffeoyl-CoA => pelargonidin 3-O-β-D-caffeoylglucoside + pelargonidin 3-O-β-D-caffeoylglucoside + coenzyme A (EC 2.3.1; RXN-7997)
   enzyme: pelargonidin 3-O-glucoside 6''-O-caffeoyltransferase, encoded by Aqcoe7G374900
3. UDP-α-D-glucose + pelargonidin 3-O-β-D-caffeoylglucoside => bisdemalonylsalvianin + UDP (EC 2.4.1; RXN-8140)
   no enzyme is linked to this step in the database
4. pelargonidin-3,5-di-O-β-D-glucoside + (E)-caffeoyl-CoA => bisdemalonylsalvianin + coenzyme A (EC 2.3.1; RXN-8138)
   enzyme: caffeoyl-CoA:pelargonidin-3,5-diglucoside-6''-O-acyltransferase, encoded by Aqcoe7G374900
   follows step 1
5. bisdemalonylsalvianin + malonyl-CoA => coenzyme A + monodemalonylsalvianin (EC 2.3.1.172; 2.3.1.172-RXN)
   no enzyme is linked to this step in the database
   follows step 3
6. monodemalonylsalvianin + malonyl-CoA => salvianin + coenzyme A (EC 2.3.1.214; RXN-8139)
   no enzyme is linked to this step in the database

Genes (1): Aqcoe7G374900
